Arginine and proline metabolism - Nelumbo nucifera (sacred lotus)
KEGG pathway nnu00330
Organism: Nelumbo nucifera (sacred lotus) (Eukaryotes > Plants > Eudicots > Lotus family)
The steps and any description are KEGG's general ones. This genome's genes are matched to them by orthology.
Class: Metabolism > Amino acid metabolism

## Proline metabolism (module M00972, complete in this genome)
Step 1: L-Ornithine <=> L-Glutamate 5-semialdehyde. L-Ornithine + 2-Oxoglutarate <=> L-Glutamate 5-semialdehyde + L-Glutamate (R00667, EC 2.6.1.13). Catalysed by ornithine--oxo-acid transaminase: DELTA-OAT (104588772).
Step 2: L-Glutamate 5-semialdehyde <=> (S)-1-Pyrroline-5-carboxylate. L-Glutamate 5-semialdehyde <=> (S)-1-Pyrroline-5-carboxylate + H2O (R03314). Non-enzymatic.
Step 3: (S)-1-Pyrroline-5-carboxylate <=> L-Proline. L-Proline + NAD+ <=> (S)-1-Pyrroline-5-carboxylate + NADH + H+ (R01248, EC 1.5.1.2). Catalysed by pyrroline-5-carboxylate reductase: P5CR (104608871). Alternatively: L-Proline + NADP+ <=> (S)-1-Pyrroline-5-carboxylate + NADPH + H+ (R01251, EC 1.5.1.2). Catalysed by pyrroline-5-carboxylate reductase: P5CR.
Step 4: L-Proline => (S)-1-Pyrroline-5-carboxylate. L-Proline + Quinone <=> (S)-1-Pyrroline-5-carboxylate + Hydroquinone (R01253, EC 1.5.5.2). Catalysed by proline dehydrogenase: 104597806, 104600582.

## Proline biosynthesis, glutamate => proline (module M00015, complete in this genome)
Step 1: L-Glutamate => L-Glutamyl 5-phosphate. ATP + L-Glutamate <=> ADP + L-Glutamyl 5-phosphate (R00239, EC 2.7.2.11). Catalysed by delta-1-pyrroline-5-carboxylate synthetase: 104601951.
Step 2: L-Glutamyl 5-phosphate => L-Glutamate 5-semialdehyde. L-Glutamate 5-semialdehyde + Orthophosphate + NADP+ <=> L-Glutamyl 5-phosphate + NADPH + H+ (R03313, EC 1.2.1.41). Catalysed by delta-1-pyrroline-5-carboxylate synthetase: 104601951.
Step 3: L-Glutamate 5-semialdehyde <=> (S)-1-Pyrroline-5-carboxylate. L-Glutamate 5-semialdehyde <=> (S)-1-Pyrroline-5-carboxylate + H2O (R03314). Non-enzymatic.
Step 4: (S)-1-Pyrroline-5-carboxylate <=> L-Proline. Reaction R01251 (P5CR), as in step 3 of module M00972.

## Polyamine biosynthesis, arginine => ornithine => putrescine (module M00134, complete in this genome)
Step 1: L-Arginine => L-Ornithine. L-Arginine + H2O <=> L-Ornithine + Urea (R00551, EC 3.5.3.1). Catalysed by arginase: 104602265.
Step 2: L-Ornithine => Putrescine. L-Ornithine <=> Putrescine + CO2 (R00670, EC 4.1.1.17). Catalysed by ornithine decarboxylase: 104588710, 104588735, 104596855, 104603680.

## Polyamine biosynthesis, arginine => agmatine => putrescine => spermidine (module M00133, partly present)
Step 1: L-Arginine => Agmatine. L-Arginine <=> Agmatine + CO2 (R00566, EC 4.1.1.19). Catalysed by arginine decarboxylase: 104602046, 104607502.
Step 2: Agmatine => Putrescine. Reaction R01157. No gene is listed for this step.
Step 3: New starting compound: S-Adenosyl-L-methionine => S-Adenosylmethioninamine. S-Adenosyl-L-methionine + H+ <=> S-Adenosylmethioninamine + CO2 (R00178, EC 4.1.1.50). Catalysed by S-adenosylmethionine decarboxylase: 104596389, 104597810, 104600521, 104605387, 104612303, BUD2 (104613135).
Step 4: S-Adenosylmethioninamine + Putrescine => Spermidine. S-Adenosylmethioninamine + Putrescine <=> 5'-Methylthioadenosine + Spermidine (R01920, EC 2.5.1.16). Catalysed by spermidine synthase: 104593236, SPDS3 (104600373), 104607898.

## Further reactions
* N4-Acetylaminobutanal => 4-Acetamidobutanoate. N4-Acetylaminobutanal + NAD+ + H2O <=> 4-Acetamidobutanoate + NADH + H+ (R05050, EC 1.2.1.3). Catalysed by aldehyde dehydrogenase (NAD+): 104587549, 104593233, 104602015, 104603467, 104605787, 104607546, 104607896; aldehyde dehydrogenase family 7 member A1: ALDH7B4 (104600531).
* L-Glutamate 5-semialdehyde => L-Glutamate. L-Glutamate 5-semialdehyde + NADP+ + H2O <=> L-Glutamate + NADPH + H+ (R13148, EC 1.2.1.88). Catalysed by 1-pyrroline-5-carboxylate dehydrogenase: ALDH12A1 (104586749).
* L-Arginine => N(omega)-Hydroxyarginine. L-Arginine + Oxygen + NADPH + H+ <=> N(omega)-Hydroxyarginine + NADP+ + H2O (R00558, EC 1.14.13.39). Catalysed by nitric oxide-associated protein 1, plant: NOA1 (104602366).
* N(omega)-Hydroxyarginine => Nitric oxide. NADPH + 2 N(omega)-Hydroxyarginine + 2 Oxygen + H+ <=> NADP+ + 2 Nitric oxide + 2 L-Citrulline + 2 H2O (R00111, EC 1.14.13.39). Catalysed by nitric oxide-associated protein 1, plant: NOA1.
* 4-Guanidinobutanamide => 4-Guanidinobutanoate. 4-Guanidinobutanamide + H2O <=> 4-Guanidinobutanoate + Ammonia (R03180, EC 3.5.1.4). Catalysed by amidase: 104605553, 104607875, AMI1 (104612430).
* Agmatine => N-Carbamoylputrescine. Agmatine + H2O <=> N-Carbamoylputrescine + Ammonia (R01416, EC 3.5.3.12). Catalysed by agmatine deiminase: EMB1873 (104597818).
* N-Carbamoylputrescine => Putrescine. N-Carbamoylputrescine + H2O <=> Putrescine + CO2 + Ammonia (R01152, EC 3.5.1.53). Catalysed by N-carbamoylputrescine amidase: NLP1 (104607652).
* 4-Aminobutyraldehyde => 4-Aminobutanoate. 4-Aminobutyraldehyde + NADP+ + H2O <=> 4-Aminobutanoate + NADPH + H+ (R01986, EC 1.2.1.3). Catalysed by aldehyde dehydrogenase (NAD+): 104587549, 104593233, 104602015, 104603467, 104605787, 104607546, 104607896; aldehyde dehydrogenase family 7 member A1: ALDH7B4.
* 4-Aminobutyraldehyde => 4-Aminobutanoate. 4-Aminobutyraldehyde + NAD+ + H2O <=> 4-Aminobutanoate + NADH + H+ (R02549, EC 1.2.1.3). Catalysed by aldehyde dehydrogenase (NAD+): 104587549, 104593233, 104602015, 104603467, 104605787, 104607546, 104607896; aldehyde dehydrogenase family 7 member A1: ALDH7B4.
* Spermidine => 4-Aminobutyraldehyde. Spermidine + Oxygen + H2O <=> 1,3-Diaminopropane + 4-Aminobutyraldehyde + Hydrogen peroxide (R01914, EC 1.5.3.14). Catalysed by polyamine oxidase: 104585880, 104587194, 104587236, PAO1 (104597370).
* Spermine => Spermidine. Spermine + Oxygen + H2O <=> Spermidine + 3-Aminopropanal + Hydrogen peroxide (R09076, EC 1.5.3.16, 1.5.3.17). Catalysed by spermine oxidase: 104586622, PAO5 (104600721); polyamine oxidase: 104585880, 104587194, 104587236, PAO1; polyamine oxidase: 104588475, 104607001, 104610796.
* Spermidine => Putrescine. Spermidine + Oxygen + H2O <=> Putrescine + 3-Aminopropanal + Hydrogen peroxide (R09077, EC 1.5.3.17). Catalysed by polyamine oxidase: 104588475, 104607001, 104610796.
* L-Glutamate 5-semialdehyde => L-Glutamate. L-Glutamate 5-semialdehyde + NAD+ + H2O <=> L-Glutamate + NADH + H+ (R00245, EC 1.2.1.88). Catalysed by 1-pyrroline-5-carboxylate dehydrogenase: ALDH12A1.
* (S)-1-Pyrroline-5-carboxylate => L-Glutamate. (S)-1-Pyrroline-5-carboxylate + NAD+ + 2 H2O <=> L-Glutamate + NADH + H+ (R00707, EC 1.2.1.88). Catalysed by 1-pyrroline-5-carboxylate dehydrogenase: ALDH12A1.
* L-Proline => Hydroxyproline. L-Proline + 2-Oxoglutarate + Oxygen <=> Hydroxyproline + Succinate + CO2 (R01252, EC 1.14.11.2). Catalysed by prolyl 4-hydroxylase: 104586383, 104586889, 104586967, 104596367, 104603671, 104603672, 104603673, 104604304, 104604305, 104607893, 104608029, 104613227.
* L-1-Pyrroline-3-hydroxy-5-carboxylate => Hydroxyproline. Hydroxyproline + NAD+ <=> L-1-Pyrroline-3-hydroxy-5-carboxylate + NADH + H+ (R03291, EC 1.5.1.2). Catalysed by pyrroline-5-carboxylate reductase: P5CR.
* L-1-Pyrroline-3-hydroxy-5-carboxylate => Hydroxyproline. Hydroxyproline + NADP+ <=> L-1-Pyrroline-3-hydroxy-5-carboxylate + NADPH + H+ (R03293, EC 1.5.1.2). Catalysed by pyrroline-5-carboxylate reductase: P5CR.
* L-4-Hydroxyglutamate semialdehyde => L-erythro-4-Hydroxyglutamate. L-erythro-4-Hydroxyglutamate + NADH + H+ <=> L-4-Hydroxyglutamate semialdehyde + NAD+ + H2O (R05051, EC 1.2.1.88). Catalysed by 1-pyrroline-5-carboxylate dehydrogenase: ALDH12A1.
* L-erythro-4-Hydroxyglutamate => (4R)-4-Hydroxy-2-oxoglutarate. L-erythro-4-Hydroxyglutamate + 2-Oxoglutarate <=> (4R)-4-Hydroxy-2-oxoglutarate + L-Glutamate (R05052, EC 2.6.1.1). Catalysed by aspartate aminotransferase, chloroplastic: ASP5 (104589052); aspartate aminotransferase, cytoplasmic: 104592600, 104595171; aspartate aminotransferase, mitochondrial: 104589736, 104597204, 104602468.
* L-1-Pyrroline-3-hydroxy-5-carboxylate => L-erythro-4-Hydroxyglutamate. L-1-Pyrroline-3-hydroxy-5-carboxylate + NAD+ + 2 H2O <=> L-erythro-4-Hydroxyglutamate + NADH + H+ (R04444, EC 1.2.1.88). Catalysed by 1-pyrroline-5-carboxylate dehydrogenase: ALDH12A1.
* L-1-Pyrroline-3-hydroxy-5-carboxylate => L-erythro-4-Hydroxyglutamate. L-1-Pyrroline-3-hydroxy-5-carboxylate + NADP+ + 2 H2O <=> L-erythro-4-Hydroxyglutamate + NADPH + H+ (R04445, EC 1.2.1.88). Catalysed by 1-pyrroline-5-carboxylate dehydrogenase: ALDH12A1.
* Peptide => L-Proline. Peptide + H2O <=> L-Proline + Peptide (R00135, EC 3.4.11.5). Catalysed by proline iminopeptidase: PIP (104591378).

## Modules complete in this genome
* Polyamine biosynthesis, arginine => ornithine => putrescine (M00134)
* Proline biosynthesis, glutamate => proline (M00015)
* Proline degradation, proline => glutamate (M00970)
* Proline metabolism (M00972)
